Path2Models BMID000000141994: Butanoate metabolism
Organism: Oceanimonas sp. (strain GK1)
24 reactions and 40 genes.
The model assigns no subsystems; reactions are grouped by the KEGG pathway of their KEGG reaction, so a group may be only a fragment of its pathway. Arrows are two-way because the pipeline did not curate directions.

- H(+) + NADH(2-) + acetoacetyl-CoA(4-) <-> (S)-3-hydroxybutanoyl-CoA(4-) + NAD(+) in the intracellular. (S)-3-Hydroxybutanoyl-CoA:NAD+ oxidoreductase (EC 1.1.1.157, 1.1.1.211, 1.1.1.35), encoded by GU3_01845 or GU3_11625.
- H2O + crotonoyl-CoA(4-) <-> (S)-3-hydroxybutanoyl-CoA(4-) in the intracellular. (S)-3-Hydroxybutanoyl-CoA hydro-lyase (EC 4.2.1.-, 4.2.1.116, 4.2.1.17, 4.2.1.55), encoded by GU3_01845 or GU3_11625 or MetaCyc_GI6E_3143_MONOMER or MetaCyc_GI6E_3144_MONOMER or MetaCyc_GI6E_3150_MONOMER or MetaCyc_GI6E_3284_MONOMER.
- (R)-3-hydroxybutanoyl-CoA(4-) <-> (S)-3-hydroxybutanoyl-CoA(4-) in the intracellular. (S)-3-Hydroxybutanoyl-CoA 3-epimerase (EC 5.1.2.3), encoded by GU3_01845 or GU3_11625.
- H(+) + acetoacetyl-CoA(4-) + NADPH <-> (S)-3-hydroxybutanoyl-CoA(4-) + NADP(+) in the intracellular. (S)-3-Hydroxybutanoyl-CoA:NADP+ oxidoreductase (EC 1.1.1.157, 1.1.1.35), encoded by GU3_01845 or GU3_11625.
- 2 H(+) + succinate(2-) + NADPH <-> 4-oxobutanoate + H2O + NADP(+) in the intracellular. Succinate-semialdehyde:NADP+ oxidoreductase (EC 1.2.1.16, 1.2.1.79), encoded by GU3_05615 or GU3_14155 or MetaCyc_GI6E_1183_MONOMER or MetaCyc_GI6E_2934_MONOMER.
- H(+) + acetoacetyl-CoA(4-) + NADPH <-> (R)-3-hydroxybutanoyl-CoA(4-) + NADP(+) in the intracellular. (R)-3-Hydroxybutanoyl-CoA:NADP+ oxidoreductase (EC 1.1.1.36), encoded by GU3_11255.
- CoA + poly(3-hydroxybutyrate) <-> (R)-3-hydroxybutanoyl-CoA(4-) in the intracellular. R04254 (EC 2.3.1.-), encoded by GU3_11240.
- H2O + crotonoyl-CoA(4-) <-> (R)-3-hydroxybutanoyl-CoA(4-) in the intracellular. (3R)-3-Hydroxybutanoyl-CoA hydro-lyase (EC 1.1.1.36, 4.2.1.55), no gene assigned.
- H(+) + butanal + NADPH <-> butan-1-ol + NADP(+) in the intracellular. R03545 (EC 1.1.1.-), no gene assigned.
- H(+) + NADH(2-) + butanal <-> butan-1-ol + NAD(+) in the intracellular. R03544 (EC 1.1.1.-), no gene assigned.
- 2 H(+) + NADH(2-) + succinate(2-) <-> 4-oxobutanoate + H2O + NAD(+) in the intracellular. Succinate-semialdehyde:NAD+ oxidoreductase (EC 1.2.1.16, 1.2.1.24), encoded by GU3_05615 or GU3_14155.
- 4-oxobutanoate + L-glutamate <-> 4-aminobutanoate + 2-oxoglutarate in the intracellular. 4-aminobutanoate:2-oxoglutarate aminotransferase (EC 2.6.1.19), encoded by MetaCyc_GI6E_2933_MONOMER.
- H(+) + L-glutamate <-> CO(2) + 4-aminobutanoate in the intracellular. L-glutamate 1-carboxy-lyase (4-aminobutanoate-forming) (EC 4.1.1.15, 4.1.1.19), encoded by MetaCyc_GI6E_789_MONOMER.
- H(+) + 2 pyruvate <-> CO(2) + 2-acetyllactate in the intracellular. pyruvate:pyruvate acetaldehydetransferase (decarboxylating) (EC 2.2.1.6, 4.1.3.18), encoded by GU3_02360 or GU3_02365 or GU3_16030 or GU3_16035 or MetaCyc_GI6E_488_MONOMER or MetaCyc_GI6E_489_MONOMER or MetaCyc_GI6E_3312_MONOMER or MetaCyc_GI6E_3313_MONOMER.
- H(+) + CO(2) + reduced ferredoxin + acetyl-CoA(4-) <-> CoA + oxidized ferredoxin + pyruvate in the intracellular. pyruvate:ferredoxin 2-oxidoreductase (CoA-acetylating) (EC 1.2.7.-, 1.2.7.1), encoded by GU3_11715 or GU3_11720 or GU3_11725 or GU3_15335 or GU3_15340 or GU3_15345.
- CoA + pyruvate <-> acetyl-CoA(4-) + formate in the intracellular. Acetyl-CoA:formate C-acetyltransferase (EC 1.97.1.4, 2.3.1.54), encoded by GU3_11715 or GU3_11720 or GU3_11725 or GU3_15335 or GU3_15340 or GU3_15345.
- CoA + acetoacetyl-CoA(4-) <-> 2 acetyl-CoA(4-) in the intracellular. Acetyl-CoA:acetyl-CoA C-acetyltransferase (EC 2.3.1.16, 2.3.1.9), encoded by GU3_11250 or GU3_15200.
- acetoacetate + acetyl-CoA(4-) <-> (3S)-3-hydroxy-3-methylglutaryl-CoA(5-) in the intracellular. (S)-3-hydroxy-3-methylglutaryl-CoA acetoacetate-lyase (acetyl-CoA-forming) (EC 4.1.3.4), encoded by GU3_15225.
- H(+) + 2-hydroxyglutarate(2-) + acetyl-CoA(4-) <-> acetate + 2-Hydroxyglutaryl-CoA in the intracellular. (E)-Glutaconate CoA-transferase (EC 2.8.3.12), encoded by GU3_01725 or GU3_01730.
- acetyl-CoA(4-) + butyrate <-> butanoyl-CoA + acetate in the intracellular. Butanoyl-CoA:acetate CoA-transferase (EC 2.8.3.8), no gene assigned.
- H(+) + butanoyl-CoA + NADPH <-> butanal + CoA + NADP(+) in the intracellular. butanal:NADP+ oxidoreductase (CoA-acylating) (EC 1.2.1.10, 1.2.1.57), no gene assigned.
- diphosphate(3-) + acetoacetyl-CoA(4-) + AMP <-> CoA + acetoacetate + ATP in the intracellular. Acetoacetate:CoA ligase (AMP-forming) (EC 6.2.1.16), encoded by GU3_14895.
- succinate(2-) + Ubiquinone <-> Ubiquinol + fumarate(2-) in the intracellular. Succinate:ubiquinone oxidoreductase (EC 1.3.5.1), encoded by GU3_09285 or GU3_09290 or GU3_09295 or GU3_09300.
- fumarate(2-) <-> maleate(2-) in the intracellular. Maleate cis-trans-isomerase (EC 5.2.1.1), encoded by GU3_08030 or GU3_08375.

Genes: GU3_01845, GU3_11625, MetaCyc_GI6E_3143_MONOMER, MetaCyc_GI6E_3144_MONOMER, MetaCyc_GI6E_3150_MONOMER, MetaCyc_GI6E_3284_MONOMER, GU3_11250, GU3_15200, GU3_15225, GU3_05615, GU3_14155, MetaCyc_GI6E_1183_MONOMER, MetaCyc_GI6E_2934_MONOMER, GU3_02360, GU3_02365, GU3_16030, GU3_16035, MetaCyc_GI6E_488_MONOMER, MetaCyc_GI6E_489_MONOMER, MetaCyc_GI6E_3312_MONOMER, MetaCyc_GI6E_3313_MONOMER, GU3_11255, GU3_14895, GU3_11240, GU3_08030, GU3_08375, GU3_01725, GU3_01730, GU3_11715, GU3_11720, GU3_11725, GU3_15335, GU3_15340, GU3_15345, GU3_09285, GU3_09290, GU3_09295, GU3_09300, MetaCyc_GI6E_2933_MONOMER, MetaCyc_GI6E_789_MONOMER